L-arabinose degradation via L-ribulose in Paenibacillus lutimineralis

Class: Carbohydrate degradation. Proteins placed by automatic annotation (unreviewed entries).

Sub-pathway: D-xylulose 5-phosphate from L-arabinose (bacterial route)
Step 1 of 3: L-arabinose isomerase (EC 5.3.1.4). Genes: araA (EI981_01835, A0A3Q9I862)
  beta-L-arabinopyranose = L-ribulose [RHEA:14821]
Step 2 of 3: ribulokinase (EC 2.7.1.16). Genes: araB (EI981_11135, A0A3S9UXZ7)
  L-ribulose + ATP = L-ribulose 5-phosphate + ADP + H(+) [RHEA:22072]
  D-ribulose + ATP = D-ribulose 5-phosphate + ADP + H(+) [RHEA:17601]
